MapMan bin: Cell cycle organisation > mitosis and meiosis > sister chromatid separation > spindle assembly checkpoint machinery > checkpoint protein (BUB3)
Species: Malus domestica
Database: MapMan bin assignment (PLAZA 5.0)
Identifier: 13.3.4.5.2
Parent bin: Cell cycle organisation > mitosis and meiosis > sister chromatid separation > spindle assembly checkpoint machinery

Genes assigned to this bin (3):
- MD05G1098500
- MD10G1104300
- MD16G1066300
